DUMP biosynthesis in Motilibacter peucedani

Class: Pyrimidine metabolism. Proteins placed by automatic annotation (unreviewed entries).

Sub-pathway: dUMP from dCTP
Step 1 of 1: dCTP deaminase (dUMP-forming) (EC 3.5.4.30). Genes: dcd (CLV35_0922, A0A420XUH1)
  dCTP + 2 H2O = dUMP + NH4(+) + diphosphate [RHEA:19205]

Sub-pathway: dUMP from dCTP (dUTP route)
Step 2 of 2: dUTP diphosphatase (EC 3.6.1.23). Genes: dut (CLV35_1325, A0A420XS45)
  dUTP + H2O = dUMP + diphosphate + H(+) [RHEA:10248]
